# Butanoate metabolism - Vallitalea pronyensis
KEGG pathway vpy00650
Organism: Vallitalea pronyensis (Prokaryotes > Bacteria > Clostridia > Vallitalea)
Projected from a reference pathway through KEGG orthologs, so not all of it need apply to this organism.
Class: Metabolism > Carbohydrate metabolism

[Reactions]
  Acetyl-CoA <=> Acetoacetyl-CoA. 2 Acetyl-CoA <=> CoA + Acetoacetyl-CoA (R00238, EC 2.3.1.9). Catalysed by acetyl-CoA C-acetyltransferase: HZI73_02155, HZI73_15720.
  Succinate semialdehyde => Succinate. Succinate semialdehyde + NAD+ + H2O <=> Succinate + NADH + H+ (R00713, EC 1.2.1.16). Catalysed by succinate-semialdehyde dehydrogenase / glutarate-semialdehyde dehydrogenase: HZI73_07915.
  Succinate semialdehyde => Succinate. Succinate semialdehyde + NADP+ + H2O <=> Succinate + NADPH + H+ (R00714, EC 1.2.1.16, 1.2.1.79). Catalysed by succinate-semialdehyde dehydrogenase / glutarate-semialdehyde dehydrogenase: HZI73_07915.
  Acetoacetyl-CoA <=> Acetoacetate. Acetoacetyl-CoA + Acetate <=> Acetoacetate + Acetyl-CoA (R01359, EC 2.8.3.8). Catalysed by acetate CoA/acetoacetate CoA-transferase alpha subunit: HZI73_02145, HZI73_18010; acetate CoA/acetoacetate CoA-transferase beta subunit: HZI73_02150, HZI73_18005.
  Pyruvate => Acetyl-CoA. Acetyl-CoA + Formate <=> CoA + Pyruvate (R00212, EC 2.3.1.54). Catalysed by formate C-acetyltransferase: pflB (HZI73_02660), pflB (HZI73_10940).
  Pyruvate => (S)-2-Acetolactate. (S)-2-Acetolactate + CO2 <=> 2 Pyruvate (R00226, EC 2.2.1.6). Catalysed by acetolactate synthase I/II/III large subunit: ilvB (HZI73_17380), ilvB (HZI73_18505); acetolactate synthase I/III small subunit: ilvN (HZI73_17415).
  (R)-Acetoin <=> (R,R)-Butane-2,3-diol. (R,R)-Butane-2,3-diol + NAD+ <=> (R)-Acetoin + NADH + H+ (R02946, EC 1.1.1.4). Catalysed by (R,R)-butanediol dehydrogenase / meso-butanediol dehydrogenase / diacetyl reductase: HZI73_22170, HZI73_25425.
  Diacetyl => (R)-Acetoin. (R)-Acetoin + NAD+ <=> Diacetyl + NADH + H+ (R02855, EC 1.1.1.303). Catalysed by (R,R)-butanediol dehydrogenase / meso-butanediol dehydrogenase / diacetyl reductase: HZI73_22170, HZI73_25425.
  Pyruvate => Acetyl-CoA. 2 Reduced ferredoxin + Acetyl-CoA + CO2 + 2 H+ <=> 2 Oxidized ferredoxin + Pyruvate + CoA (R01196, EC 1.2.7.1, 1.2.7.11). Catalysed by pyruvate ferredoxin oxidoreductase alpha subunit: HZI73_02335, porA (HZI73_02760); pyruvate ferredoxin oxidoreductase beta subunit: HZI73_02765; pyruvate ferredoxin oxidoreductase delta subunit: HZI73_02755; pyruvate ferredoxin oxidoreductase gamma subunit: HZI73_02330, HZI73_02750; 2-oxoglutarate/2-oxoacid ferredoxin oxidoreductase subunit alpha: HZI73_20585; 2-oxoglutarate/2-oxoacid ferredoxin oxidoreductase subunit beta: HZI73_20580.
  Butanal => Butanoyl-CoA. Butanal + CoA + NAD+ <=> Butanoyl-CoA + NADH + H+ (R01172, EC 1.2.1.10). Catalysed by acetaldehyde dehydrogenase / alcohol dehydrogenase: adhE (HZI73_01860).
  Butanoyl-CoA <=> Butanoylphosphate. Butanoyl-CoA + Orthophosphate <=> CoA + Butanoylphosphate (R01174, EC 2.3.1.19). Catalysed by phosphate butyryltransferase: HZI73_12635.
  Butanoyl-CoA => Crotonoyl-CoA. Butanoyl-CoA + FAD <=> FADH2 + Crotonoyl-CoA (R01175, EC 1.3.8.1). Catalysed by butyryl-CoA dehydrogenase: HZI73_19180, HZI73_19260, HZI73_19275.
  Butanoyl-CoA <=> Butanoic acid. Butanoyl-CoA + Acetate <=> Butanoic acid + Acetyl-CoA (R01179, EC 2.8.3.8). Catalysed by acetate CoA/acetoacetate CoA-transferase alpha subunit: HZI73_02145, HZI73_18010; acetate CoA/acetoacetate CoA-transferase beta subunit: HZI73_02150, HZI73_18005.
  Butanoic acid <=> Butanoylphosphate. ATP + Butanoic acid <=> ADP + Butanoylphosphate (R01688, EC 2.7.2.7). Catalysed by butyrate kinase: buk (HZI73_12630).
  (S)-3-Hydroxybutanoyl-CoA <=> Acetoacetyl-CoA. (S)-3-Hydroxybutanoyl-CoA + NADP+ <=> Acetoacetyl-CoA + NADPH + H+ (R01976, EC 1.1.1.157). Catalysed by 3-hydroxybutyryl-CoA dehydrogenase: HZI73_06125.
  (R)-3-Hydroxybutanoyl-CoA <=> Crotonoyl-CoA. (R)-3-Hydroxybutanoyl-CoA <=> Crotonoyl-CoA + H2O (R03027, EC 4.2.1.55). Catalysed by 3-hydroxybutyryl-CoA dehydratase: HZI73_19185.
  Glutaconyl-1-CoA => Crotonoyl-CoA. Glutaconyl-1-CoA <=> Crotonoyl-CoA + CO2 (R03028, EC 1.3.8.6, 7.2.4.5). Catalysed by carboxybiotin decarboxylase: HZI73_12705; glutaconyl-CoA/methylmalonyl-CoA decarboxylase subunit gamma: HZI73_12700; glutaconyl-CoA/methylmalonyl-CoA decarboxylase subunit delta: HZI73_12695.
  meso-2,3-Butanediol <=> (S)-Acetoin. meso-2,3-Butanediol + NAD+ <=> (S)-Acetoin + NADH + H+ (R10504, EC 1.1.1.-). Catalysed by (R,R)-butanediol dehydrogenase / meso-butanediol dehydrogenase / diacetyl reductase: HZI73_22170, HZI73_25425.

[Compounds on the reference map, across all species]
Pyruvate; Acetyl-CoA; L-Glutamate; 2-Oxoglutarate; Succinate; Succinyl-CoA; Fumarate; Methanol; Butanoyl-CoA; Acetoacetate; Acetone; Succinate semialdehyde; Butanoic acid; Acetoacetyl-CoA; 4-Aminobutanoate; (S)-3-Hydroxy-3-methylglutaryl-CoA; (R)-Malate; Diacetyl; (R)-Acetoin; Crotonoyl-CoA; 4-Hydroxybutanoic acid; (R)-3-Hydroxybutanoate; (S)-3-Hydroxybutanoyl-CoA; Maleic acid; Butanal; (S)-Acetoin; Propan-2-ol; Vinylacetyl-CoA; Glutaconyl-1-CoA; Butanoylphosphate; 2-Hydroxyglutarate; (R,R)-Butane-2,3-diol; (S,S)-Butane-2,3-diol; 2-Hydroxyglutaryl-CoA; (R)-3-Hydroxybutanoyl-CoA; (R)-3-((R)-3-Hydroxybutanoyloxy)butanoate; (S)-2-Acetolactate; 1-Butanol; Poly-beta-hydroxybutyrate; 3-Butynoate; 3-Butyn-1-al; 3-Butyn-1-ol; 4-Hydroxybutyryl-CoA; Methyl acetate; meso-2,3-Butanediol; Propane; Butane

[Related pathways]
  Glycolysis / Gluconeogenesis; Citrate cycle (TCA cycle); Alanine, aspartate and glutamate metabolism; Arginine and proline metabolism; Pyruvate metabolism; Vitamin B6 metabolism
